# Glycoside Hydrolase family GH5 (part 1 of 3)

CAZy family.
Mechanism: Retaining e
Clan: GH-A
3D Structure Status: ( β / α ) 8 barrel
Catalytic Nucleophile/Base: Glu (experimental)
Catalytic Proton Donor: Glu (experimental)
Note: Once known as cellulase family A; many members have been assigned to subfamilies as described by Aspeborg et al. (2012) BMC Evol Biol. 12(1):186 (PMID: 22992189).

Activities (name, then the residues and bonds around the reacting bond, then the reactant):
EC 3.2.1.4: cellulose endo-b-1,4-glucosidase bDGlcp 1,4 bDGlcp 1,4 bDGlcp 1,4 bDGlcp H2O
EC 3.2.1.6: MLG endo-b-1,3/4-glucosidase bDGlcp 1,3/4 bDGlcp 1,3/4 bDGlcp 1,3/4 bDGlcp H2O
EC 3.2.1.8: xylan endo-b-1,4-xylosidase bDXylp 1,4 bDXylp 1,4 bDXylp 1,4 bDXylp H2O
EC 3.2.1.21: b-glucosidase [bDGlcp 1,X alcohol H2O
EC 3.2.1.23: b-galactosidase [bDGalp 1,X alcohol H2O
EC 3.2.1.25: b-mannosidase [bDManp 1,X alcohol H2O
EC 3.2.1.37: xylan exo-b-1,4-xylosidase [bDXylp 1,4 bDXylp 1,4 bDXylp H2O
EC 3.2.1.39: glucan endo-b-1,3-glucosidase bDGlcp 1,3 bDGlcp 1,3 bDGlcp 1,3 bDGlcp H2O
EC 3.2.1.45: ceramide b-glucosidase [bDGlcp 1,X ceramide H2O
EC 3.2.1.46: ceramide b-galactosidase [bDGalp 1,X ceramide H2O
EC 3.2.1.52: b-N-acetylhexosaminidase [bDGlcpNAc/bDGalpNAc 1,X alcohol H2O
EC 3.2.1.55: a-L-arabinofuranosidase [aLAraf 1,X alcohol H2O
EC 3.2.1.58: glucan exo-b-1,3-glucosidase [bDGlcp 1,3 bDGlcp 1,3 bDGlcp H2O
EC 3.2.1.73: MLG endo-b-1,4-glucosidase bDGlcp 1,3/4 bDGlcp 1,4 bDGlcp 1,3/4 bDGlcp H2O
EC 3.2.1.74: cellulose exo-b-1,4-glucosidase [bDGlcp 1,4 bDGlcp 1,4 bDGlcp H2O
EC 3.2.1.75: pustulan endo-b-1,6-glucosidase bDGlcp 1,6 bDGlcp 1,6 bDGlcp 1,6 bDGlcp H2O
EC 3.2.1.78: mannan endo-b-1,4-mannosidase bDManp 1,4 bDManp 1,4 bDManp 1,4 bDManp H2O
EC 3.2.1.91: cellulose exo-b-1,4-glucobiosidase [bDGlcp 1,4 bDGlcp 1,4 bDGlcp 1,4 bDGlcp H2O
EC 3.2.1.104: steryl b-glucosidase [bDGlcp 1,X sterol H2O
EC 3.2.1.123: oligoglycan ceramide endo-b-glucosidase bDGalp 1,4 bDGlcp 1,X ceramide H2O
EC 3.2.1.132: chitosan endo-b-1,4-N-glucosaminase bDGlcpN 1,4 bDGlcpN 1,4 bDGlcpN 1,4 bDGlcpN H2O
EC 3.2.1.146: b-galactofuranosidase [bDGalf 1,X alcohol H2O
EC 3.2.1.149: primeverose b-glucosidase [bDXylp 1,6 bDGlcp 1,X alcohol H2O
EC 3.2.1.150: reducing end xyloglucan exo-b-1,4-glucobiosidase (aDXylp-1,6)bDGlcp 1,4 (aDXylp-1,6)bDGlcp 1,4 (aDXylp-1,6)bDGlcp 1,4 DGlcp] H2O
EC 3.2.1.151: xyloglucan endo-b-1,4-glucosidase (aDXylp-1,6)bDGlcp 1,4 bDGlcp 1,4 (aDXylp-1,6)bDGlcp 1,4 (aDXylp-1,6)bDGlcp H2O
EC 3.2.1.164: galactan endo-b-1,6-galactosidase bDGalp 1,6 bDGalp 1,6 bDGalp 1,6 bDGalp H2O
EC 3.2.1.168: Flavonoid 6-O-a-L-rhamnosyl-b-glucosidase [aLRhap 1,6 bDGlcp 1,X flavonoid H2O
EC 3.2.1.-: glucomannan exo-b-1,3-mannosidase [bDManp 1,3 bDManp 1,4 bDManp H2O
EC 3.2.1.-: MLG endo-b-1,3-glucosidase bDGlcp 1,3/4 bDGlcp 1,3 bDGlcp 1,3/4 bDGlcp H2O
EC 3.2.1.-: arabinoxylan endo-b-1,4-xylosidase bDXylp 1,4 (aLAraf-1,3)bDXylp 1,4 bDXylp 1,4 bDXylp H2O
EC 3.2.1.-: glucomannan endo-b-1,4-glucosidase bDManp 1,4 bDGlcp 1,4 bDGlcp 1,4 bDManp H2O
EC 3.2.1.-: mannan exo-b-1,4-mannosidase [bDManp 1,4 bDManp 1,4 bDManp H2O
EC 3.2.1.-: arabinoxylan endo-b-1,4-xylosidase bDXylp 1,4 bDXylp 1,4 bDXylp 1,4 (aLAraf-1,3)bDXylp H2O
Characterized enzymes:
cellulase (EBI-244), EC 3.2.1.4 - Desulfurococcaceae archaeon EBI-244; GenBank AEB53062.1; UniProt F6M085
cellulase / cellobiohydrolase (Hu-CBH1; Huta_2387), EC 3.2.1.4 - Halorhabdus utahensis DSM 12940; GenBank ACV12553.1; UniProt C7NVN0
endo-β-1,4-glucanase (EglB;TCel4;PAB0632), EC 3.2.1.4 - Pyrococcus abyssi GE5; GenBank CAB49854.1; UniProt Q9V052; subfamily 1
endo-β-1,4-glucanase (EGPh; EglB; TCel3; PH1171), EC 3.2.1.4 - Pyrococcus horikoshii OT3; GenBank BAA30271.1; UniProt O58925; PDB 2ZUM, 2ZUN, 3AXX, 3QHM, 3QHN, 3QHO, 3VVG, 3W6L, 3W6M, 4DM1, 4DM2; subfamily 1
multidomain glycosidase (MDG; ADU37_CDS22600), EC 3.2.1.4 - Thermococcus sp. 2319x1; GenBank ALV63957.1; UniProt A0A0U3SGP7; subfamily 1
endo-β-1,4-glucanase (Cel5A; Vul_Cel5A), EC 3.2.1.4 - uncultured archaeon; GenBank AZP54316.1; UniProt A0A3Q9CZQ1; subfamily 1
exo-β-1,4-mannosidase (GH5_Pool2), EC 3.2.1.- - uncultured archaeon; GenBank QFQ13828.1; UniProt A0A5P8EA52; subfamily 19
cellulose endo-β-1,4-glucosidase 5A (AaCel5A) (Cel5A), EC 3.2.1.4 - Acetivibrio alkalicellulosi; GenBank TYQ14625.1; PDB 8ZVK; subfamily 2
glucomannanase (AceceDRAFT_0142), EC 3.2.1.- - Acetivibrio cellulolyticus; GenBank WP_010248927.1; UniProt A0A5S8WF61; PDB 6MQ4; subfamily 4
AcGH5 / AceceDRAFT_1592, EC 3.2.1.- - Acetivibrio cellulolyticus CD2; GenBank EFL62381.1; UniProt E1KC96; subfamily 34
endo-β-1,4-glucanase E (CelE; EgE; CtCE2) (Cel5C), EC 3.2.1.4, 3.2.1.8, 3.2.1.- - Acetivibrio thermocellus; GenBank AAA23224.1; UniProt P10477; PDB 4IM4; subfamily 4
Cthe_0405 (CelL), EC 3.2.1.4 - Acetivibrio thermocellus ATCC 27405; GenBank ABN51643.1; UniProt A3DCG4; subfamily 1
endo-β-1,4-glucanase B (CelB;EgB;Cthe_0536) (Cel5A), EC 3.2.1.4 - Acetivibrio thermocellus ATCC 27405; GenBank ABN51772.1; UniProt P04956; subfamily 1
β-mannanase (CtMan5A;Cthe_0821) (Man5A), EC 3.2.1.78 - Acetivibrio thermocellus ATCC 27405; GenBank ABN52056.1; UniProt A3DDM7; subfamily 55
bifunctional endo-β-1,4-glucanase / β-1,4-xylanase H (CelH; EgH; CtCelH; CtCel5E; Cthe_1472) (Lic26A;Cel5E), EC 3.2.1.4, 3.2.1.8 - Acetivibrio thermocellus ATCC 27405; GenBank ABN52701.1; UniProt H6SHY4, P16218; PDB 4U3A, 4U5I, 4U5K, 5BYW; subfamily 25
xylanase (M6;CtM6;CtXyl5A;Cthe_2193) (arabinoxylan-specific) (Xyl5A), EC 3.2.1.- - Acetivibrio thermocellus ATCC 27405; GenBank ABN53395.1; UniProt A3DHG6; PDB 2Y8K, 5AK1, 5G56, 5LA0, 5LA1, 5LA2; subfamily 34
endo-β-1,4-glucanase G (CelG;Cthe_2872) (Cel5D), EC 3.2.1.4 - Acetivibrio thermocellus ATCC 27405; GenBank ABN54070.1; UniProt Q05332; subfamily 1
cellobiohydrolase (CelO) (Cel5F), EC 3.2.1.74 - Acetivibrio thermocellus F7; GenBank CAB76938.1; UniProt Q9L3J2; subfamily 1
endo-β-1,4-glucanase C (CelC), EC 3.2.1.4 - Acetivibrio thermocellus F7; GenBank CAC27410.1; UniProt Q9AL36; subfamily 37
endo-β-1,4-glucanase B (CelB;EgB) (Cel5A), EC 3.2.1.4 - Acetivibrio thermocellus NCIB 10682; GenBank CAA27266.1; UniProt P04956; subfamily 1
endo-β-1,4-glucanase G (CelG) (Cel5D), EC 3.2.1.4 - Acetivibrio thermocellus NCIB 10682; GenBank CAA49187.1; UniProt Q05332; subfamily 1
endo-β-1,4-glucanase / β-1,3:1,4-glucanase H (CelH) (Lic26A;Cel5E), EC 3.2.1.4 - Acetivibrio thermocellus NCIB 10682; GenBank AAA23225.1; UniProt H6SHY4, P16218; subfamily 25
endo-β-1,4-glucanase C (LC2; CelC; EgC) (Cel5B), EC 3.2.1.4 - Acetivibrio thermocellus NCIB 10682EL; GenBank AAA23220.1; UniProt P07985, P0C2S3; PDB 1CEC, 1CEN, 1CEO; subfamily 37
endo-β-1,4-glucanase E1 (EGAc; EGI; TcE1; Acel_0614) (Cel5A), EC 3.2.1.4 - Acidothermus cellulolyticus 11B; GenBank AAA75477.1; UniProt P54583; PDB 1C0D, 1ECE, 1VRX; subfamily 1
endo-β-1,4-glucanase, EC 3.2.1.4 - Actinomyces sp. 40; GenBank AAC06196.1; UniProt O66064; subfamily 2
endo-β-1,4-glucanase, EC 3.2.1.4 - Allomuricauda sp. MAR_2010_75; GenBank WP_197062539.1; subfamily 26
chitosanase (CoA; AqCoA), EC 3.2.1.132 - Aquabacterium sp. A7-Y; GenBank UHH89916.1; subfamily 2
endoglucanase (Egl;EglA;azo2236), EC 3.2.1.4 - Azoarcus sp. BH72; GenBank ABB92850.1; UniProt A0S6A6; subfamily 5
endo-β-1,4-glucanase (Egl;AZC_1301), EC 3.2.1.4 - Azorhizobium caulinodans ORS 571; GenBank BAF87299.1; UniProt A8I0V5; subfamily 1
β-glucosidase (Avin_07130), EC 3.2.1.21 - Azotobacter vinelandii DJ ATCC BAA-1303; GenBank ACO76963.1; UniProt C1DLL5; subfamily 45
endoglucanase (EglII), EC 3.2.1.4 - Bacillus amyloliquefaciens PSM 3.1; GenBank ADC54852.1; UniProt D3Y2F0; subfamily 2
endoglucanase A (EngA), EC 3.2.1.4 - Bacillus amyloliquefaciens UMAS1002; GenBank AAL99668.1; UniProt Q8RPQ6; subfamily 2
endo-β-1,4-glucanase (Egl01), EC 3.2.1.4 - Bacillus licheniformis; GenBank AIY72753.1; UniProt A0A0A7EZH7; subfamily 2
endo-β-1,4-mannosidase (BlMAN5_7; BLi01883; BL01229), EC 3.2.1.78 - Bacillus licheniformis DSM 13 = ATCC 14580; GenBank AAU40778.1; UniProt Q65JI6; PDB 8GF3; subfamily 7
endoglucanase (BlCel5B; BLi01882; BL01230) (Cel5B), EC 3.2.1.4 - Bacillus licheniformis DSM 13 = ATCC 14580; GenBank AAU40777.1; UniProt Q65JI7; PDB 4YZP, 4YZT; subfamily 4
endo-β-1,4-glucanase C (BglC;BLi02088;BL01471) (Cel5A), EC 3.2.1.4 - Bacillus licheniformis DSM 13 = ATCC 14580; GenBank AAU23613.2; UniProt A5A671, Q65IY7; subfamily 2
endo-β-1,4-glucanase (Cel5A) (Cel5A), EC 3.2.1.4 - Bacillus licheniformis GXN151 / B-41361; GenBank AAP51020.1; UniProt Q7X3S6; subfamily 2
endo-β-1,4-glucanase, EC 3.2.1.4 - Bacillus sp. (in: firmicutes) 22-28; GenBank BAA12744.1; UniProt Q45554; subfamily 2
endo-β-1,4-glucanase (Cel5L), EC 3.2.1.4 - Bacillus sp. (in: firmicutes) KD1014; GenBank AYV97589.1; subfamily 2
endo-β-1,4-mannanase 5A (BaMan5A; ba103) (Man5A), EC 3.2.1.78 - Bacillus sp. (in: firmicutes) KW1; GenBank QGN03632.1; subfamily 7
endo-β-1,4-glucanase B1, EC 3.2.1.4 - Bacillus sp. (in: firmicutes) N186-1; GenBank CAA83942.1; UniProt Q59232; subfamily 2
endo-β-1,4-glucanase, EC 3.2.1.4 - Bacillus sp. 5H; GenBank BAA31712.1; UniProt O83012; subfamily 2
CelS, EC 3.2.1.4 - Bacillus sp. 79-23; GenBank AAC02536.1; UniProt O52731; subfamily 2
cellulase (CelB), EC 3.2.1.4 - Bacillus sp. BG-CS10; GenBank ADD62401.1; UniProt D4P8C6; PDB 5E09, 5E0C, 5XRC; subfamily 4
β-mannanase (ManA; Man5HJ14), EC 3.2.1.78 - Bacillus sp. HJ14; GenBank AHH02586.2; UniProt A0A3G1HI53; subfamily 7
β-mannanase (Amn5) (Man5A), EC 3.2.1.78 - Bacillus sp. JAMB-602; GenBank BAD99527.1; UniProt Q4W8M3; PDB 1WKY; subfamily 8
endo-β-1,4-glucanase K (Egl-K), EC 3.2.1.4 - Bacillus sp. KSM-635; GenBank AAA22304.1; UniProt P19424; PDB 1G01, 1G0C; subfamily 2
endo-β-1,4-glucanase (Egl-64), EC 3.2.1.4 - Bacillus sp. KSM-64 / Bacillus sp. Z-16; GenBank CAJ00039.1; UniProt Q59241; subfamily 2
endoglucanase N252 (Egl252), EC 3.2.1.4 - Bacillus sp. KSM-N252; GenBank BAB62295.1; UniProt Q93R81; subfamily 2
endo-β-1,4-glucanase (Egl-237), EC 3.2.1.4 - Bacillus sp. KSM-S237; GenBank CAJ00038.1; UniProt Q9F216; subfamily 2
β-mannanase (ManA; MAN330) (Man5A), EC 3.2.1.78 - Bacillus sp. N16-5; GenBank AAT06599.1; UniProt Q5YEX6; PDB 3JUG; subfamily 8
bifunctional cellulase chitosanase (CelA), EC 3.2.1.4, 3.2.1.132 - URL URL Bacillus sp. NBL420; GenBank AAK73277.1; UniProt Q93LI9; subfamily 2
endo-β-1,4-glucanase, EC 3.2.1.4 - Bacillus subtilis; GenBank AAA22307.1; UniProt Q45532; subfamily 2
β-1,3-1,4-glucanase / cellulase C (CelA;CelC), EC 3.2.1.4 - Bacillus subtilis A8-8; GenBank AAO63626.1; UniProt Q6Y4Q1; subfamily 2
endoglucanase (Egl173;Cel;EglS), EC 3.2.1.4 - Bacillus subtilis BEC-1 / Y106 / shu-3; GenBank AAK39540.1; UniProt Q93TJ6; subfamily 2
endo-β-1,4-glucanase (Eg15) (Cel5A), EC 3.2.1.4 - Bacillus subtilis BME-15; GenBank ACI15227.1; UniProt B6DVJ2, B6VEU9, B6VEV0, B6VEV1, B6VEV2, B6VEV3, B6VEV4, B6VEV5; subfamily 2
endo-β-1,4-glucanase (EG5C), EC 3.2.1.4 - Bacillus subtilis BS-5; GenBank AVD69633.1; UniProt A0A2L1GIW1, A0A2L1GIY9; subfamily 2
endo-β-1,4-glucanase (CMCase;BglC), EC 3.2.1.4 - Bacillus subtilis BSE616; GenBank BAA00859.1; UniProt P23549; subfamily 2
endo-β-1,4-glucanase (CelG), EC 3.2.1.4 - URL Bacillus subtilis CHZ1; GenBank AAK94871.1; UniProt Q93LD0; subfamily 2
endo-β-1,4-glucanase (EglS), EC 3.2.1.4 - Bacillus subtilis CK-2; GenBank CAA47429.1; UniProt G1DE47, P10475; subfamily 2
endo-β-1,4-glucanase (BglC;Gld), EC 3.2.1.4 - Bacillus subtilis DLG; GenBank AAA22496.1; UniProt P07983; subfamily 2
cellulase (CelDR), EC 3.2.1.4 - Bacillus subtilis DR; GenBank ABV45393.1; UniProt A8D0T0, B6V3I2; subfamily 2
endo-β-1,4-glucanase (CelI15), EC 3.2.1.4 - Bacillus subtilis I15; GenBank ACK38261.1; UniProt B7UAM4; subfamily 2
endo-β-1,4-glucanase, EC 3.2.1.4 - Bacillus subtilis IARI-SP-1; GenBank AGW99977.1; UniProt U3RAX4; subfamily 2
endo-β-1,4-glucanase (Egl499;Egl330), EC 3.2.1.4 - Bacillus subtilis JA18; GenBank AAZ22322.1; UniProt Q45T78; subfamily 2
cellulase (Cel15; Cell15), EC 3.2.1.4 - Bacillus subtilis LN; GenBank ACR59602.1; UniProt C5I946; subfamily 2
cellulase (EG), EC 3.2.1.4 - Bacillus subtilis NC1 / WRL101; GenBank BAL46915.1; UniProt H3K351; subfamily 2
endo-β-1,4-glucanase (EglS; BglC; Gld; BsCel5; BsCel5A; BSU18130) (Cel5A), EC 3.2.1.4 - Bacillus subtilis subsp. subtilis str. 168; GenBank CAA82317.1; UniProt A0A6M3ZBL5, G1DE47, P10475; PDB 3PZT, 3PZU, 3PZV; subfamily 2
endo-β-1,4-glucanase, EC 3.2.1.4 - Bacillus subtilis subsp. subtilis UMC7; GenBank AGG11030.1; UniProt M1R5G7; subfamily 2
cellulase (Cel5A), EC 3.2.1.4 - bacterium enrichment culture; GenBank QCW05828.1; subfamily 25
cellulase (CelA10), EC 3.2.1.4 - bacterium enrichment culture clone CelA10; GenBank ACR23656.1; UniProt C5HG53; subfamily 2
cellulase (CelA24), EC 3.2.1.4 - bacterium enrichment culture clone CelA24; GenBank ACR23659.1; UniProt C5HG56; subfamily 26
endo-β-1,4-mannanase (CapGH5_57), EC 3.2.1.78 - Bacteroidales bacterium; GenBank MCF0172482.1; UniProt A0A9X9ZA85; PDB 8D89; subfamily 57
endo-xyloglucanase (BcGH5; BACCELL_02631), EC 3.2.1.151 - Bacteroides cellulosilyticus DSM 14838; GenBank EEF89776.1; UniProt E2NEB7; subfamily 4
endoxylanase (ORF1299;BACEGG_01299) (BeXyn5A), EC 3.2.1.8 - Bacteroides eggerthii DSM 20697; GenBank EEC54456.1; UniProt B7AFX5; subfamily 21
endo-xyloglucanase (BfGH5; HMPREF9446_01793), EC 3.2.1.151 - Bacteroides fluxus YIT 12057; GenBank EGF57191.1; UniProt F3PST1; subfamily 4
endo-β-1,4-xylanase (BiXyn5A;ORF4213;BACINT_04213) (Xyn5A), EC 3.2.1.8 - Bacteroides intestinalis DSM 17393; GenBank EDV05070.1; UniProt B3CET2; subfamily 21
endo-xyloglucanase (CelA; BoGH5A; BoGH5; BACOVA_02653; Bovatus_03072), EC 3.2.1.151 - Bacteroides ovatus ATCC 8483; GenBank ALJ47680.1; UniProt A0A1Y4PV28, A7LXT7; PDB 3ZMR; subfamily 4
β-D-galactofuranosidase (Bovatus_02440; revised model of BACOVA_02949 ZP_02065960.1), EC 3.2.1.146 - Bacteroides ovatus ATCC 8483; GenBank ALJ47066.1; subfamily 13
cellulase (BACOVA_02626) (cellobiose-active), EC 3.2.1.4 - Bacteroides ovatus ATCC 8483; GenBank EDO11417.1; subfamily 2
cellulase (BACOVA_02630), EC 3.2.1.4 - Bacteroides ovatus ATCC 8483; GenBank EDO11421.1; subfamily 5
endo-xyloglucanase (BuGH5; BuGH5A; BACUNI_00321), EC 3.2.1.151 - Bacteroides uniformis ATCC 8492; GenBank EDO56034.1; UniProt A0ABC9NH89, A7UYE9; subfamily 4
endo-xyloglucanase (BuGH5B; BACUNI_03803), EC 3.2.1.151 - Bacteroides uniformis ATCC 8492; GenBank EDO52192.1; UniProt A0ABC9N669, A7V886; subfamily 4
endo-cellulase (AC2aCel5A) (Cel5A), EC 3.2.1.4 - Bacteroidetes bacterium AC2a; GenBank AIJ19564.1; UniProt A0A076MPD7; PDB 4YHE; subfamily 4
β-1,4-mannanase (BlMan5_8; Balac_1450), EC 3.2.1.78 - Bifidobacterium animalis subsp. lactis Bl-04; GenBank ACS46797.1; UniProt C6A9J9; subfamily 8
β-glucosidase (BbBgl; B689b_1168), EC 3.2.1.21 - Bifidobacterium breve 689b; GenBank AHJ23177.1; subfamily 18
β-mannosidase (BlMan5B; BL1333) (BlMan5B), EC 3.2.1.25 - Bifidobacterium longum NCC2705; GenBank AAN25133.1; UniProt Q8G4P5; subfamily 18
β-1,4-mannosidase (BlGH5_18; HMPREF0175_1989), EC 3.2.1.25 - Bifidobacterium longum subsp. longum ATCC 55813; GenBank EEI79871.1; UniProt A0ABF7PHK6, C2GY91; PDB 7LR1, 7LR2, 7LR6; subfamily 18
endo-1,4-glucanase A, EC 3.2.1.4 - Butyrivibrio fibrisolvens A46; GenBank AAA20893.1; UniProt P22541; subfamily 2
endo-β-1,4-glucanase 1 (End1;EglI;EGI), EC 3.2.1.4 - Butyrivibrio fibrisolvens H17C; GenBank CAA35574.1; UniProt P20847; subfamily 4
endo-β-1,4-glucanase (TTE0359) (Cel5A), EC 3.2.1.4 - Caldanaerobacter subterraneus subsp. tengcongensis MB4; GenBank AAM23649.1; UniProt Q8RCQ7; subfamily 2
endomannanase / endoglucanase (ManB) (Man5B), EC 3.2.1.78 - Caldanaerobius polysaccharolyticus KMTHCJ; GenBank AGA35556.1; UniProt D9J0D7; PDB 3W0K; subfamily 36
β-mannanase A (ManA; CelA) (Man5A), EC 3.2.1.78 - Caldanaerobius polysaccharolyticus KMTHCJ; GenBank AAD09354.1; UniProt Q9ZA17
β-1,4-mannanase (ManA; CcLPMO10‐Man5), EC 3.2.1.78 - Caldibacillus cellulovorans; GenBank AAF22274.1; UniProt Q9RFX5; subfamily 8
endo-β-1,4-glucanase D (CelD; Athe_0594) (Cel5D), EC 3.2.1.4 - Caldicellulosiruptor bescii DSM 6725; GenBank CAB01405.2; UniProt B9MPF9, Q59154; subfamily 2
bifunctional mannanase / endoglucanase (CelB; CbMan5A/Cel44A; Athe_1859; Cbes_1859; ORF1946) (Man5A-Cel44A), EC 3.2.1.78 - Caldicellulosiruptor bescii DSM 6725; GenBank ACM60947.1; UniProt B9MKT9; subfamily 8
bifunctional cellulase / β-mannanase (CelE; CelC-ManB; CbCel9B/Man5A; Athe_1865; Cbes_1865; Orf1952) (Cel9B-Man5A), EC 3.2.1.78 - Caldicellulosiruptor bescii DSM 6725; GenBank ACM60953.1; UniProt B9MKU5; subfamily 8
multifunctional glycoside hydrolase (CelD; CelB; CbMan5C/Cel5A; Athe_1866) (Man5C-Cel5A), EC 3.2.1.78 - Caldicellulosiruptor bescii DSM 6725; GenBank ACM60954.1; UniProt B9MKU6, P96310; subfamily 8
endo-β-1,4-glucanase (Calkro_2036), EC 3.2.1.4 - Caldicellulosiruptor kronotskyensis 2002; GenBank ADQ46879.1; UniProt E4SGK4; subfamily 2
multifunctional glycoside hydrolase (Cmor_0543; OTK00_002183), EC 3.2.1.78 - Caldicellulosiruptor morganii DSM 8990; GenBank WAM33661.1; UniProt A0ABY7BRE9; subfamily 8
bifunctional β-mannanase / endo-β-1,4-glucanase (ManA), EC 3.2.1.78 - Caldicellulosiruptor saccharolyticus; GenBank AAA71887.1; UniProt P22533; subfamily 8
endo-β-1,4-glucanase / exo-β-1,4-glucanase (CelB;EgB), EC 3.2.1.4 - Caldicellulosiruptor saccharolyticus; GenBank CAA31936.1; UniProt P10474; subfamily 1
endoglucanase (Csac_0678), EC 3.2.1.4 - Caldicellulosiruptor saccharolyticus DSM 8903; GenBank ABP66297.1; UniProt A4XHB2; PDB 5ECU; subfamily 2
cellulase (CBH-B;CelB;Csac_1078), EC 3.2.1.4 - Caldicellulosiruptor saccharolyticus DSM 8903; GenBank ABP66692.1; UniProt A4XIF7; subfamily 1
endo-β-1,4-glucanase (CelB), EC 3.2.1.4 - Caldicellulosiruptor sp. F32; GenBank AFO70071.1; UniProt I7CBM8; subfamily 2
β-1,3-1,4-glucanase / lichenase (F32EG5), EC 3.2.1.6 - Caldicellulosiruptor sp. F32; GenBank AGM71677.1; UniProt R9RX81; PDB 4X0V, 5H4R; subfamily 4
multidomain endoglucanase (CelB), EC 3.2.1.4 - Caldicellulosiruptor sp. Tok7B.1; GenBank AAD30364.1; UniProt Q9X3P6; subfamily 1
β-mannosidase (Caci_2257), EC 3.2.1.25 - Catenulispora acidiphila DSM 44928; GenBank ACU71175.1; UniProt C7QJF2; subfamily 18
cellulose endo-β-1,4-glucosidase (Caul_1283) (Cel5A), EC 3.2.1.4 - Caulobacter sp. K31; GenBank ABZ70413.1; UniProt B0SYT2; subfamily 25
endo-β-1,4-glucanase D (CenD;Celf_1924) (Cel5A), EC 3.2.1.4 - Cellulomonas fimi ATCC 484; GenBank AAA23089.1; UniProt F4GZL0, P50400; subfamily 1
endo-β-1,4-glucanase B (CelB;CflB;CelCflB;SP18), EC 3.2.1.4 - Cellulomonas flavigena CDBB-531; GenBank AAD48494.3; UniProt Q9S3V3; subfamily 1
endoglucanase (CelA), EC 3.2.1.4 - Cellulophaga sp. QY3; GenBank ADB80152.1; UniProt K9J9W6; subfamily 2
endoglucanase / xylanase (CGSCsYakCAS_09989) (Cel5A), EC 3.2.1.4, 3.2.1.8 - Cellulosilyticum ruminicola CGMCC 1.5065; GenBank ACZ98591.1; UniProt D2KFI9; subfamily 4
endo-β-1,4-mannanase (ManB), EC 3.2.1.78 - Cellulosimicrobium cellulans YB-43; GenBank AQQ16388.1; UniProt A0A1S5WUX5; subfamily 8
β-1,4-mannanase (ManH), EC 3.2.1.78 - Cellulosimicrobium sp. HY-13; GenBank AEE43708.1; UniProt G3FBL1; subfamily 8
endo-β-1,4-mannanase 5A (CjMan5A; CJA_3338) (Man5A), EC 3.2.1.78 - Cellvibrio japonicus Ueda107; GenBank ACE84673.1; UniProt B3PF24, Q840C2; subfamily 8
endo-β-1,4-glucanase E / 5B (CelE;CJA_2983) (Cel5B), EC 3.2.1.4 - Cellvibrio japonicus Ueda107; GenBank ACE84076.1; UniProt B3PCS3, Q59665; PDB 8BQA, 8BQC; subfamily 2
endo-β-1,4-mannanase 5C (CjMan5C; CJA_3470) (Man5C), EC 3.2.1.78 - Cellvibrio japonicus Ueda107; GenBank ACE82655.1; UniProt B3PG16, Q840C0; subfamily 7
cellodextrinase C / 5A (CelC; CJA_1462) (Cel5A), EC 3.2.1.74 - Cellvibrio japonicus Ueda107; GenBank ACE82870.1; UniProt B3PDK2, P27033; subfamily 53
endo-xyloglucanase (CjGH5E; CJA_3337) (Cel5E), EC 3.2.1.151 - Cellvibrio japonicus Ueda107; GenBank ACE83841.1; UniProt B3PF23; subfamily 4
endo-xyloglucanase (CjGH5D; CJA_3010) (Cel5D), EC 3.2.1.151 - Cellvibrio japonicus Ueda107; GenBank ACE84905.1; UniProt B3PD52; PDB 5OYC, 5OYD, 5OYE, 6HA9, 6HAA, 8OZ1; subfamily 4
endo-β-1,4-mannanase 5B (CjMan5B; CJA_2475) (Man5B), EC 3.2.1.78 - Cellvibrio japonicus Ueda107; GenBank AAO31760.1; UniProt B3PKK7, Q840C1; subfamily 8
endo-xyloglucanase (CjGH5F; CJA_2959) (Cel5F), EC 3.2.1.151 - Cellvibrio japonicus Ueda107; GenBank ACE86198.1; UniProt B3PCP9; subfamily 4
endo-β-1,4-glucanase A (CelA) (Cel5A), EC 3.2.1.4 - Cellvibrio mixtus ATCC 12120; GenBank AAB61461.1; UniProt O07652; subfamily 26
endo-β-1,4-glucanase B (CelB) (Cel5A;Cel5B), EC 3.2.1.4 - Cellvibrio mixtus ATCC 12120; GenBank AAB61462.2; UniProt O07653; subfamily 2
[β-1,4-mannan] β-1,4-mannosidase 5A (Man5A) (Man5A), EC 3.2.1.25 - Cellvibrio mixtus NCIMB 8633; GenBank AAS19695.1; UniProt Q6QT42; PDB 1UUQ, 1UZ4, 7ODJ; subfamily 7
bimodular endo-β-1,6-glucanase / chitinase (Cpin_2580; CpGlu5N; CpChi18; CpCBM92A; CpCBM92B), EC 3.2.1.75 - Chitinophaga pinensis DSM 2588; GenBank ACU60063.1; UniProt A0A979GQH9; subfamily 46
bifunctional cellulase / expansin (CelA;pCM1_0020), EC 3.2.1.4 - Clavibacter michiganensis subsp. michiganensis NCPPB 382; GenBank CAA44467.2; UniProt A5CLK3, Q9K5C7; subfamily 1
cellulase (CelA;pCS0061), EC 3.2.1.4 - Clavibacter sepedonicus ATCC 33113; GenBank AAK16222.1; UniProt B0RJ54, Q9AF65; subfamily 1
endo-/exo-type cellulase (CelEdx16), EC 3.2.1.4 - Clostridiaceae bacterium AN-C16-KBRB; GenBank ADK66823.1; UniProt E0A3Q5; subfamily 4
arabinoxylan endo-β-1,4-xylosidase (HhXyn5A;GX757_08645), EC 3.2.1.- - Clostridiales bacterium; GenBank NLC19267.1; subfamily 34
cellulose endo-β-1,4-glucosidase (CcsZ; CDIF28668_02723), EC 3.2.1.4 - Clostridioides difficile DSM 28668; GenBank AXU72614.1; UniProt A0A5Q9L120; PDB 6UJE, 6UJF; subfamily 25
glucomannanase (CAC0826), EC 3.2.1.151, 3.2.1.- - Clostridium acetobutylicum ATCC 824; GenBank AAK78802.1; UniProt Q97KU0; PDB 6PZ7; subfamily 4
endo-β-1,4-glucanase 5A (EngF) (Cel5A), EC 3.2.1.4 - Clostridium cellulovorans; GenBank AAB40891.1; UniProt P94622; subfamily 2
endo-β-1,4-glucanase / xylanase B (EngB; Clocel_1150), EC 3.2.1.4, 3.2.1.8 - Clostridium cellulovorans 743B; GenBank AAA23231.1; UniProt C5RHC3, P28621; subfamily 4
endoglucanase G (EngG; Clocel_2600), EC 3.2.1.4 - Clostridium cellulovorans 743B; GenBank ADL52309.1; UniProt D9SQV3; subfamily 55
β-mannanase A (ManA; Clocel_2818), EC 3.2.1.78 - Clostridium cellulovorans 743B; GenBank AAF06110.2; UniProt C5RQ36, D9SS67, Q9LAJ3; subfamily 17
endo-β-1,4-glucanase / xylanase D (EngD), EC 3.2.1.4, 3.2.1.8 - Clostridium cellulovorans ATCC 35269; GenBank AAA23233.1; UniProt P28623; PDB 3ICG, 3NDY, 3NDZ; subfamily 4
endo-β-1,4-glucanase E / dual cellulase-mannanase (EngE), EC 3.2.1.4, 3.2.1.- - Clostridium cellulovorans ATCC 35269; GenBank AAD39739.1; UniProt D9SV64, Q9XD99; PDB 6UI3; subfamily 4
endo-β-1,4-glucanase (CelA), EC 3.2.1.4 - Clostridium longisporum; GenBank AAC37035.1; UniProt P54937; PDB 6Q1I; subfamily 4
endo-β-1,4-glucanase 5A (CelB2; GH5A; Cspa_c18680) (Cel5A), EC 3.2.1.4 - Clostridium saccharoperbutylacetonicum N1-4(HMT); GenBank AGF55638.1; UniProt M1MH26; subfamily 1
β-1,4-mannanase (GH5B; Cspa_c18630) (Man5A), EC 3.2.1.78 - Clostridium saccharoperbutylacetonicum N1-4(HMT); GenBank AGF55633.1; UniProt M1MH21; subfamily 7
endo-β-1,4-glucanase C307 (CelC307), EC 3.2.1.4 - Clostridium sp. F1; GenBank BAA00793.1; UniProt P23340; subfamily 37
exo-β-1,4-mannosidase (CaMan5_18; PAZ_c15370), EC 3.2.1.25 - Cutibacterium acnes 266; GenBank AEE72695.1; UniProt A0A2B7I7A6; PDB 6GVB; subfamily 18
endoglucanase 5A (ChCel5A; CHU_1107) (Cel5A), EC 3.2.1.4 - Cytophaga hutchinsonii ATCC 33406; GenBank ABG58383.1; UniProt A0A6N4SQ01, Q11W33; subfamily 2
periplasmic endoglucanase 5B (CHU_2103) (Cel5B), EC 3.2.1.4 - Cytophaga hutchinsonii ATCC 33406; GenBank ABG59366.1; UniProt A0A6N4ST27, Q11T98; PDB 5IHS; subfamily 2
endo-β-1,4-glucanase (Cel5Z), EC 3.2.1.4 - Dickeya chrysanthemi PY35; GenBank AAF18152.1; UniProt Q9REW0; subfamily 2
endo-β-1,4-glucanase Z (CelZ; EgZ; Dda3937_02793) (Cel5A=Cel5Z), EC 3.2.1.4 - Dickeya dadantii 3937; GenBank ADM99099.1; UniProt P07103; PDB 1EGZ; subfamily 2
cellulose endo-β-1,4-glucosidase (DICTH_0008) (Cel5A), EC 3.2.1.4 - Dictyoglomus thermophilum H-6-12; GenBank ACI18520.1; UniProt B5YAS2; subfamily 25
endoglucanase (LC1; CelA; Dtur_0670) (Cel5B), EC 3.2.1.4 - Dictyoglomus turgidum DSM 6724; GenBank ACK41955.1; UniProt B8DZM2; subfamily 25
endo-β-1,4-mannanase (CelB; DturCelB; Dtur_0671), EC 3.2.1.78 - Dictyoglomus turgidum DSM 6724; GenBank ACK41956.1; UniProt B8DZM3; subfamily 36
endo-xyloglucanase (DgGH5; HMPREF9455_00295), EC 3.2.1.151 - Dysgonomonas gadei ATCC BAA-286; GenBank EGJ99262.1; UniProt F5IT78; subfamily 4
β-mannanase (Man1E; M942_06180), EC 3.2.1.78 - Enterobacter cloacae P101; GenBank AHE72721.1; subfamily 41
endoglucanase (EcCel5A) (Cel5A), EC 3.2.1.4 - Eubacterium cellulosolvens 5; GenBank BAE46390.1; UniProt Q3LHN3; subfamily 4
β-mannanase (EsGH5_8; EUS_11000), EC 3.2.1.78 - [Eubacterium] siraeum 70/3; GenBank CBK96294.1; UniProt D4JT75; subfamily 8
endo-β-1,4-glucanase A (CelA;EgA;Bcell_0438), EC 3.2.1.4 - Evansella cellulosilytica DSM 2522; GenBank ADU28720.1; UniProt D2LVP1, E6TWN7, P06566; subfamily 2
endo-β-1,4-glucanase B (CelB;EgB;Bcell_0437), EC 3.2.1.4 - Evansella cellulosilytica DSM 2522; GenBank ADU28719.1; UniProt D2LVP0, E6TWN6, P06565; subfamily 2
endo-β-1,4-glucanase C (CelC; EgC; Cel2; Bcell_3370), EC 3.2.1.4 - Evansella cellulosilytica DSM 2522; GenBank ADU31612.1; UniProt D2LQZ9, E6U1W5, P19570; subfamily 2
endo-β-1,4-glucanase (FnCel5A;Fnod_1560) (Cel5A), EC 3.2.1.4 - Fervidobacterium nodosum Rt17-B1; GenBank ABS61403.1; UniProt A7HNC0, D4PEB3; PDB 3NCO, 3RJX, 3RJY; subfamily 25
endoglucanase (BcelFp; Ferpe_1841), EC 3.2.1.4 - Fervidobacterium pennivorans DSM 9078; GenBank AFG35892.1; UniProt H9UEE9; PDB 6KDD; subfamily 25
endo-β-1,4-glucanase (Fisuc_1523; FSU_2005), EC 3.2.1.4 - Fibrobacter succinogenes subsp. succinogenes S85; GenBank ACX75120.1; UniProt C9RRD4
Fisuc_3081 / FSU_0347, EC 3.2.1.4 - Fibrobacter succinogenes subsp. succinogenes S85; GenBank ACX76661.1; UniProt C9RQB4; subfamily 4
endo-β-1,4-glucanase 3 (Cel3;Cel-3;Eg3;Fisuc_2230;FSU_2772) (Cel5G), EC 3.2.1.4 - Fibrobacter succinogenes subsp. succinogenes S85; GenBank AAA24893.1; UniProt P14250
endo-β-1,4-glucanase G (CelG;Fisuc_0897;FSU_1346), EC 3.2.1.4 - Fibrobacter succinogenes subsp. succinogenes S85; GenBank AAB38548.1; UniProt C9RNQ8, Q47916; subfamily 4
cellodextrinase A (CedA;Fisuc_1584;FSU_2070) (Cel5C), EC 3.2.1.74 - Fibrobacter succinogenes subsp. succinogenes S85; GenBank AAA50210.1; UniProt A0ABN3YUE4, C9RRJ3, D9SBT4, Q59441; subfamily 52
endoglucanase (partial), EC 3.2.1.4 - Fibrobacter succinogenes subsp. succinogenes S85; GenBank AAC06197.1; UniProt O66065; subfamily 2
cellulase (Fisuc_2364;FSU_2914) (Cel5H), EC 3.2.1.4 - Fibrobacter succinogenes subsp. succinogenes S85; GenBank ABU45500.1; UniProt A0ABN3YZV6, A7UG69; subfamily 2
endo-β-1,4-glucanase (CelA; GsCelA), EC 3.2.1.4 - Geobacillus sp. 70PC53; GenBank ACJ60856.1; UniProt C5H6X3; PDB 4XZB, 4XZW; subfamily 2
β-mannanase (ManF), EC 3.2.1.78 - Geobacillus stearothermophilus MCA2184; GenBank AAC71692.1; UniProt Q9ZI87; subfamily 7
β-xylosidase (GE39), EC 3.2.1.37 - Geobacillus thermodenitrificans T81; GenBank ATG84609.1; UniProt A0A291I5R0; subfamily 22
endoglucanase (GE40) (fragment), EC 3.2.1.4 - Geobacillus thermodenitrificans T81; GenBank ATG84593.1; UniProt A0A291I5R3; subfamily 4
β-1,4-xylosidase (GtBxlA;tGE32), EC 3.2.1.37 - Geobacillus thermodenitrificans T81; GenBank AXS78200.1; PDB 9KU5, 9KUA; subfamily 22
endoglucanase (Cel5;HCH_03914), EC 3.2.1.4 - Hahella chejuensis KCTC 2396; GenBank ABC30636.1; UniProt Q2SFD8; subfamily 2
endo-β-1,4-glucanase (Egl-1139) / III-3A (Cel5A), EC 3.2.1.4 - Halalkalibacter akibai / KSM-1139; GenBank BAA00045.1; UniProt P06564; subfamily 2
endoglucanase (EG-I-1), EC 3.2.1.4 - Halalkalibacter akibai I-1; GenBank AFI25187.1; UniProt I1V1X7; subfamily 2
β-glucanase (CelB; BhCel5B; BH0603) (Cel5B), EC 3.2.1.4 - Halalkalibacterium halodurans C-125; GenBank BAB04322.1; UniProt Q9KF82; PDB 4V2X; subfamily 4
endo-1,4-glucanase 4 (EGIV), EC 3.2.1.4 - Hominimerdicola alba; GenBank BAA32286.1; UniProt Q07940; subfamily 2
lichenase (Ra0453;CUS_6741) (β-1,3-specific;cellobiose releasing), EC 3.2.1.73 - Hominimerdicola alba 8; GenBank EGC02962.1; UniProt E9SCY7; subfamily 37
lichenase (Ra2830;CUS_5609), EC 3.2.1.73 - Hominimerdicola alba 8; GenBank EGC04285.1; UniProt E9S8W4; subfamily 1
endo-1,4-glucanase I (EGI), EC 3.2.1.4 - Hominimerdicola alba F-40; GenBank AAA26469.1; UniProt P16216; subfamily 4
endo-1,4-glucanase V (EgV), EC 3.2.1.4, 3.2.1.8, 3.2.1.73 - Hominimerdicola alba F-40; GenBank BAA92146.1; UniProt Q9LCC5; subfamily 4
β-1,4-endoglucanase VII (EgVII) (Cel5D), EC 3.2.1.4 - Hominimerdicola alba F-40; GenBank BAA92430.1; UniProt Q9LCC4; subfamily 4
endo-β-1,4-glucanase A (CelA;EgA), EC 3.2.1.4, 3.2.1.8 - Hominimerdicola alba SY3; GenBank AAA26467.1; UniProt P23660, Q59733; subfamily 4
endo-β-1,4-glucanase B (CelB;EgB), EC 3.2.1.4 - Hominimerdicola alba SY3; GenBank CAA38693.1; UniProt P23661; subfamily 4
endo-β-1,4-glucanase 5A (CpCel5A;Cphy_1163) (Cel5A), EC 3.2.1.4 - Lachnoclostridium phytofermentans ISDg; GenBank ABX41541.1; UniProt A9KN42; subfamily 1
endo-β-1,4-glucanase (CpCel5C; Cphy_2058) (Cel5C), EC 3.2.1.4 - Lachnoclostridium phytofermentans ISDg; GenBank ABX42426.1; UniProt A9KIH4; subfamily 4
endoglucanase (CelA;lpg1918), EC 3.2.1.4 - Legionella pneumophila subsp. pneumophila str. Philadelphia 1; GenBank AAU27988.1; UniProt Q5ZU89
β-galactosidase (BgLm1; LEUM_0847), EC 3.2.1.23 - Leuconostoc mesenteroides subsp. mesenteroides ATCC 8293; GenBank ABJ61955.1; UniProt Q03XW7; subfamily 44
endoglucanase (Cel5D), EC 3.2.1.4 - Martelella mediterranea; GenBank WP_018063499.1; subfamily 5
endo-β-1,4-glucanase (MtGlu5; Mtai_v1c27890), EC 3.2.1.4 - Meiothermus taiwanensis WR-220; GenBank AWR88013.1; UniProt A0A399DY85, A0ABN5M0F8; PDB 7VT4, 7VT5, 7VT6, 7VT7, 7VT8; subfamily 25
endo-β-1,4-glucanase (MaCel5A) (Cel5A), EC 3.2.1.4 - Microbulbifer sp. ALW1; GenBank QSR83793.1; UniProt A0A8A1G1R1; subfamily 2
endo-β-1,4-mannanase (GA0070623_1484), EC 3.2.1.78 - Micromonospora rifamycinica DSM 44983; GenBank SCG47572.1; UniProt A0A120F9Z2; subfamily 40
β-D-galactofuranosidase (GlfH1; Rv309), EC 3.2.1.146 - Mycobacterium tuberculosis H37Rv; GenBank CAB08388.1; UniProt I6YB54; subfamily 13